# Ubiquinone and other terpenoid-quinone biosynthesis - Brevibacillus ruminantium
KEGG pathway brum00130
Organism: Brevibacillus ruminantium (Prokaryotes > Bacteria > Bacilli > Brevibacillus)
Genes are placed on KEGG's reference pathway by orthology. The organism may not use every step.
Class: Metabolism > Metabolism of cofactors and vitamins

Ubiquinone (UQ), also called coenzyme Q, and plastoquinone (PQ) are electron carriers in oxidative phosphorylation and photosynthesis, respectively. The quinoid nucleus of ubiquinone is derived from the shikimate pathway; 4-hydroxybenzoate is directly formed from chorismate in bacteria, while it can be formed from either chorismate or tyrosine in yeast. The following biosynthesis of terpenoid moiety involves reactions of prenylation, decarboxylation, and three hydroxylations alternating with three methylations. The order of these reactions are somewhat different between bacteria and yeast. Phylloquinone (vitamin K1), menaquinone (vitamin K2), and tocopherol (vitamin E) are fat-soluble vitamins. Phylloquinone is a compound present in all photosynthetic plants serving as a cofactor for photosystem I-mediated electron transport. Menaquinone is an obligatory component of the electron-transfer pathway in bacteria.

Menaquinone biosynthesis, futalosine pathway (module M00930, partly present):
Step 1: Chorismate => 3-[(1-Carboxyvinyl)oxy]benzoate. Chorismate <=> 3-[(1-Carboxyvinyl)oxy]benzoate + H2O (R10666, EC 4.2.1.151). Catalysed by chorismate dehydratase: NDK47_15140.
Step 2: 3-[(1-Carboxyvinyl)oxy]benzoate => 6-Amino-6-deoxyfutalosine. S-Adenosyl-L-methionine + 3-[(1-Carboxyvinyl)oxy]benzoate + H2O <=> 6-Amino-6-deoxyfutalosine + L-Methionine + HCO3- (R10667, EC 2.5.1.120). Catalysed by aminodeoxyfutalosine synthase: mqnE (NDK47_05905).
Step 3: 6-Amino-6-deoxyfutalosine => Futalosine. Reaction R10695. No gene is listed for this step.
Step 4: Futalosine => Dehypoxanthine futalosine. Futalosine + H2O <=> Dehypoxanthine futalosine + Hypoxanthine (R08587, EC 3.2.2.26). Catalysed by futalosine hydrolase: NDK47_22275.
Step 5: Dehypoxanthine futalosine => Cyclic dehypoxanthine futalosine. Dehypoxanthine futalosine + S-Adenosyl-L-methionine <=> Cyclic dehypoxanthine futalosine + 5'-Deoxyadenosine + L-Methionine (R08588, EC 1.21.98.1). Catalysed by cyclic dehypoxanthinyl futalosine synthase: mqnC (NDK47_14155), mqnC (NDK47_19440).
Step 6: Cyclic dehypoxanthine futalosine => 1,4-Dihydroxy-6-naphthoate. Cyclic dehypoxanthine futalosine <=> 1,4-Dihydroxy-6-naphthoate + Glycerone (R08589, EC 4.1.99.29). Catalysed by 5,8-dihydroxy-2-naphthoate synthase: NDK47_22270.

Further reactions:
- (1R,6R)-6-Hydroxy-2-succinylcyclohexa-2,4-diene-1-carboxylate => 2-Succinylbenzoate. 2-Succinylbenzoate + H2O <=> (1R,6R)-6-Hydroxy-2-succinylcyclohexa-2,4-diene-1-carboxylate (R04031, EC 4.2.1.113). Catalysed by o-succinylbenzoate synthase: menC (NDK47_07415), menC (NDK47_18080).
- 4-Hydroxybenzoate + all-trans-Polyprenyl diphosphate => 4-Hydroxy-3-polyprenylbenzoate. all-trans-Polyprenyl diphosphate + 4-Hydroxybenzoate <=> 4-Hydroxy-3-polyprenylbenzoate + Diphosphate (R05000, EC 2.5.1.39). Catalysed by 4-hydroxybenzoate polyprenyltransferase: ubiA (NDK47_15150).
- 2-Methoxy-6-all-trans-polyprenyl-1,4-benzoquinol => 5-Methoxy-2-methyl-3-(all-trans-polyprenyl)benzene-1,4-diol. S-Adenosyl-L-methionine + 2-Methoxy-6-all-trans-polyprenyl-1,4-benzoquinol <=> S-Adenosyl-L-homocysteine + 5-Methoxy-2-methyl-3-(all-trans-polyprenyl)benzene-1,4-diol (R09737, EC 2.1.1.201). Catalysed by demethylmenaquinone methyltransferase / 2-methoxy-6-polyprenyl-1,4-benzoquinol methylase: NDK47_15155.
- Demethylmenaquinol => Menaquinol. Demethylmenaquinol + S-Adenosyl-L-methionine <=> Menaquinol + S-Adenosyl-L-homocysteine (R09736, EC 2.1.1.163). Catalysed by demethylmenaquinone methyltransferase / 2-methoxy-6-polyprenyl-1,4-benzoquinol methylase: NDK47_15155.
- 4-Hydroxy-3-polyprenylbenzoate => 2-Polyprenylphenol. 2-Polyprenylphenol + CO2 <=> 4-Hydroxy-3-polyprenylbenzoate (R04985, EC 4.1.1.98). Catalysed by flavin prenyltransferase: NDK47_15145.
- Phylloquinone => Phylloquinol. Phylloquinone + NADH + H+ <=> Phylloquinol + NAD+ (R03816, EC 1.6.5.2). Catalysed by NAD(P)H dehydrogenase (quinone): NDK47_14185; NAD(P)H dehydrogenase (quinone): wrbA (NDK47_00280), NDK47_23490.
- Menaquinone => Menaquinol. Menaquinone + H+ + NADH <=> Menaquinol + NAD+ (R02964, EC 1.6.5.2). Catalysed by NAD(P)H dehydrogenase (quinone): NDK47_14185; NAD(P)H dehydrogenase (quinone): wrbA, NDK47_23490.
- 3-(4-Hydroxyphenyl)pyruvate => Homogentisate. 3-(4-Hydroxyphenyl)pyruvate + Oxygen <=> Homogentisate + CO2 (R02521, EC 1.13.11.27). Catalysed by 4-hydroxyphenylpyruvate dioxygenase: hppD (NDK47_07165).
- 2-Polyprenyl-6-methoxy-1,4-benzoquinone + S-Adenosyl-L-methionine <=> 2-Polyprenyl-3-methyl-6-methoxy-1,4-benzoquinone + S-Adenosyl-L-homocysteine (R08774). Catalysed by demethylmenaquinone methyltransferase / 2-methoxy-6-polyprenyl-1,4-benzoquinol methylase: NDK47_15155.
